Organism: Algoriphagus lacus. Proteins placed by automatic annotation (unreviewed entries).

Sub-pathway: N(2)-acetyl-L-ornithine from L-glutamate
Step 2 of 4: acetylglutamate kinase (EC 2.7.2.8). Genes: argB (D0X99_09295, A0A418PRX7)
  N-acetyl-L-glutamate + ATP = N-acetyl-L-glutamyl 5-phosphate + ADP [RHEA:14629]
Step 3 of 4: N-acetyl-gamma-glutamyl-phosphate reductase (EC 1.2.1.38). Genes: argC (D0X99_09310, A0A418PRW8)
  N-acetyl-L-glutamate 5-semialdehyde + phosphate + NADP(+) = N-acetyl-L-glutamyl 5-phosphate + NADPH + H(+) [RHEA:21588]

Sub-pathway: carbamoyl phosphate from bicarbonate
Step 1 of 1: carbamoyl-phosphate synthase (glutamine-hydrolyzing) (EC 6.3.5.5). Genes: carA (D0X99_03915, A0A418PXR1)
  hydrogencarbonate + L-glutamine + 2 ATP + H2O = carbamoyl phosphate + L-glutamate + 2 ADP + phosphate + 2 H(+) [RHEA:18633]
  L-glutamine + H2O = L-glutamate + NH4(+) [RHEA:15889]

Sub-pathway: L-arginine from L-ornithine and carbamoyl phosphate
Step 3 of 3: argininosuccinate lyase (EC 4.3.2.1). Genes: argH (D0X99_09285, A0A418PRY3)
  2-(N(omega)-L-arginino)succinate = fumarate + L-arginine [RHEA:24020]

Not placed at a step:
Member: N-succinylornithine carbamoyltransferase (EC 2.1.3.11). Genes: argF' (D0X99_09300, A0A418PRR4)
  N(2)-succinyl-L-ornithine + carbamoyl phosphate = N(2)-succinyl-L-citrulline + phosphate + H(+) [RHEA:25884]
Other members. Genes: D0X99_09315 (A0A418PRY0)

Pathway: L-arginine biosynthesis (amino-acid biosynthesis) in Algoriphagus lacus.
